EMBL GEMs Comamonas granuli NBRC 101663: Cysteine Metabolism
Organism: Comamonas granuli NBRC 101663
14 reactions and 16 genes.
The model file names no subsystems; reactions are grouped by the subsystem or pathway that their identifiers have in BiGG, VMH, KEGG or MetaCyc, so a group may be only a fragment of its pathway.

- Cys-Gly + H2O -> L-Cysteine + Glycine in the cytosol. Alanyl aminopeptidase (cys-gly) (EC 3.4.13.18), encoded by WP_042422994.1 or WP_042423434.1 or WP_042424020.1.
- O-Acetyl-L-serine + Reduced thioredoxin + Thiosulfate <-> Acetate + L-Cysteine + H+ + Sulfite + Oxidized thioredoxin in the cytosol. Cysteine synthase  Thiosulfate (EC 2.5.1.47, 2.5.1.49, 4.2.99.8), encoded by WP_042421379.1.
- L-Cysteine + H2O -> Hydrogen sulfide + Ammonium + Pyruvate in the cytosol. Cysteine Desulfhydrase (EC 4.4.1.8), encoded by WP_084690519.1 or WP_084690565.1.
- O-Acetyl-L-serine + Hydrogen sulfide -> Acetate + L-Cysteine + H+ in the cytosol. Cysteine synthase (EC 2.5.1.65), encoded by WP_042421379.1 or WP_042422562.1 or WP_042428401.1 or WP_042428986.1.
- L-Cysteine -> L-Alanine + Sulfur in the cytosol. Cysteine desulfurase, encoded by WP_042423434.1.
- 2-Oxoglutarate + L-Cysteine <-> L-Glutamate + Mercaptopyruvate in the cytosol. Cysteine transaminase (EC 2.6.1.3), encoded by WP_042428061.1.
- O-Acetyl-L-serine + Hydrogen sulfide -> Acetate + L-Cysteine in the cytosol. Cysteine synthase (EC 2.5.1.47, 2.5.1.65), encoded by WP_042421379.1.
- ATP + GTP + H2O + Sulfate -> Adenosine 5'-phosphosulfate + GDP + Phosphate + Diphosphate in the cytosol. Sulfate adenyltransferase (EC 2.7.7.4), encoded by WP_084690763.1.
- Adenosine 5'-phosphosulfate + ATP -> ADP + H+ + 3'-Phosphoadenylyl sulfate in the cytosol. Adenylyl-sulfate kinase (EC 2.7.1.25), encoded by WP_042426015.1.
- 3'-Phosphoadenylyl sulfate + Reduced thioredoxin -> 2 H+ + Adenosine 3',5'-bisphosphate + Sulfite + Oxidized thioredoxin in the cytosol. Phosphoadenylyl-sulfate reductase (thioredoxin) (EC 1.8.4.8), encoded by WP_042424236.1.
- H2O + Adenosine 3',5'-bisphosphate -> AMP + Phosphate in the cytosol. 3',5'-bisphosphate nucleotidase (EC 3.1.3.7), no gene assigned.
- Glutaredoxin (reduced) + 3'-Phosphoadenylyl sulfate -> Glutaredoxin (oxidized) + 2 H+ + Adenosine 3',5'-bisphosphate + Sulfite in the cytosol. Phosphoadenylyl-sulfate reductase (glutaredoxin) (EC 1.8.4.8), encoded by WP_042425938.1.
- Acetyl-CoA + L-Serine <-> O-Acetyl-L-serine + CoA in the cytosol. Serine O-acetyltransferase (EC 2.3.1.30), encoded by WP_042427438.1.
- O-Acetyl-L-serine + Thiosulfate -> Acetate + S-Sulfo-L-cysteine in the cytosol. O-acetyl-L-serine sulfhydrylase (EC 2.5.1.47), encoded by WP_042421379.1 or WP_042428181.1 or WP_042428401.1.

Genes: WP_042426015.1, WP_042421379.1, WP_042422994.1, WP_042423434.1, WP_042424020.1, WP_084690519.1, WP_084690565.1, WP_042422562.1, WP_042428401.1, WP_042428986.1, WP_042428061.1, WP_042424236.1, WP_042425938.1, WP_084690763.1, WP_042427438.1, WP_042428181.1